Isomerases: intramolecular oxidoreductases (EC 5.3) in the metabolic network rhea_ECOLI of Escherichia coli (strain K12)

- hydroxypyruvate isomerase: 3-hydroxypyruvate <=> 2-hydroxy-3-oxopropanoate [generic compartment 1]. Genes: hyi. EC 5.3.1.22
- isopentenyl-diphosphate Delta-isomerase: dimethylallyl diphosphate <=> isopentenyl diphosphate [generic compartment 1]. Genes: idi. EC 5.3.3.2
- phosphoribosylanthranilate isomerase: 1-(2-carboxyphenylamino)-1-deoxy-D-ribulose 5-phosphate <=> N-(5-phospho-beta-D-ribosyl)anthranilate [generic compartment 1]. Genes: trpC. EC 5.3.1.24
- 1-(5-phosphoribosyl)-5-[(5-phosphoribosylamino)methylideneamino]imidazole-4-carboxamide isomerase: 1-(5-phospho-beta-D-ribosyl)-5-[(5-phospho-beta-D-ribosylamino)methylideneamino]imidazole-4-carboxamide <=> 5-[(5-phospho-1-deoxy-D-ribulos-1-ylimino)methylamino]-1-(5-phospho-beta-D-ribosyl)imidazole-4-carboxamide [generic compartment 1]. Genes: hisA. EC 5.3.1.16
- (4S)-4-hydroxy-5-phosphooxypentane-2,3-dione isomerase: (2S)-2-hydroxy-3,4-dioxopentyl phosphate <=> 3-hydroxy-2,4-dioxopentyl phosphate [generic compartment 1]. Genes: lsrG. EC 5.3.1.32
- oxaloacetate tautomerase: enol-oxaloacetate <=> oxaloacetate [generic compartment 1]. Genes: fumA or ycgM. EC 5.3.2.2
- L-rhamnose isomerase: L-rhamnulose <=> L-rhamnopyranose [generic compartment 1]. Genes: rhaA. EC 5.3.1.14
- ribose-5-phosphate isomerase: D-allulose 6-phosphate <=> D-allose 6-phosphate [generic compartment 1]. Genes: rpiB. EC 5.3.1.6
- trans-2-decenoyl-[acyl-carrier-protein] isomerase: (2E)-decenoyl-[ACP] <=> (3Z)-decenoyl-[ACP] [generic compartment 1]. Genes: fabA. EC 5.3.3.14
- D-sedoheptulose-7-phosphate isomerase: D-glycero-alpha-D-manno-heptose 7-phosphate + D-glycero-beta-D-manno-heptose 7-phosphate <=> 2 D-sedoheptulose 7-phosphate [generic compartment 1]. Genes: gmhA. EC 5.3.1.28
- Delta(3)-Delta(2)-enoyl-CoA isomerase: a 4-saturated (2E)-enoyl-CoA <=> a (3Z)-enoyl-CoA [generic compartment 1]. Genes: fadB. EC 5.3.3.8
- glucuronate isomerase: D-glucuronate + H(+) <=> beta-D-fructuronic acid [generic compartment 1]. Genes: uxaC. EC 5.3.1.12
- sulfoquinovose isomerase: 6-deoxy-6-sulfo-D-fructose <=> 6-sulfo-beta-D-quinovose [generic compartment 1]. Genes: yihS. EC 5.3.1.31
- L-fucose isomerase: L-fuculose <=> alpha-L-fucose [generic compartment 1]. Genes: fucI. EC 5.3.1.25, 5.3.1.3
- glucuronate isomerase: aldehydo-D-galacturonate <=> keto-D-tagaturonate [generic compartment 1]. Genes: uxaC. EC 5.3.1.12
- Delta(3)-Delta(2)-enoyl-CoA isomerase: a 4-saturated (2E)-enoyl-CoA <=> a (3E)-enoyl-CoA [generic compartment 1]. Genes: fadB. EC 5.3.3.8
- xylose isomerase: alpha-D-xylulofuranose <=> alpha-D-xylose [generic compartment 1]. Genes: xylA. EC 5.3.1.5
- glucose-6-phosphate isomerase: alpha-D-glucose 6-phosphate <=> beta-D-fructose 6-phosphate [generic compartment 1]. Genes: pgi. EC 5.3.1.9
- ribose-5-phosphate isomerase: aldehydo-D-ribose 5-phosphate <=> D-ribulose 5-phosphate [generic compartment 1]. Genes: rpiA or rpiB. EC 5.3.1.6
- arabinose-5-phosphate isomerase: D-arabinose 5-phosphate <=> D-ribulose 5-phosphate [generic compartment 1]. Genes: gutQ or kdsD. EC 5.3.1.13
- triose-phosphate isomerase: D-glyceraldehyde 3-phosphate <=> dihydroxyacetone phosphate [generic compartment 1]. Genes: tpiA. EC 5.3.1.1
- L-arabinose isomerase: beta-L-arabinopyranose <=> L-ribulose [generic compartment 1]. Genes: araA. EC 5.3.1.4
- 5-dehydro-4-deoxy-D-glucuronate isomerase: 5-dehydro-4-deoxy-D-glucuronate <=> 3-deoxy-D-glycero-2,5-hexodiulosonate [generic compartment 1]. Genes: kduI. EC 5.3.1.17
- 2-(1,2-epoxy-1,2-dihydrophenyl)acetyl-CoA isomerase: 2-oxepin-2(3H)-ylideneacetyl-CoA <=> 2-(1,2-epoxy-1,2-dihydrophenyl)acetyl-CoA [generic compartment 1]. Genes: paaG. EC 5.3.3.18
- D-arabinose isomerase: D-arabinose <=> D-ribulose [generic compartment 1]. Genes: fucI. EC 5.3.1.3
- 2-dehydrotetronate isomerase: 3-dehydro-D-erythronate <=> 2-dehydro-D-erythronate [generic compartment 1]. Genes: ygbM. EC 5.3.1.35
- 2-dehydrotetronate isomerase: 3-dehydro-L-erythronate <=> 2-dehydro-L-erythronate [generic compartment 1]. Genes: ygbM. EC 5.3.1.35
- mannose-6-phosphate isomerase: beta-D-fructose 6-phosphate <=> alpha-D-mannose 6-phosphate [generic compartment 1]. Genes: manA. EC 5.3.1.8
- sulfoquinovose isomerase: 6-sulfo-D-rhamnose <=> 6-sulfo-beta-D-quinovose [generic compartment 1]. Genes: yihS. EC 5.3.1.31
